A KEGG organism pathway
Organism: Mus caroli (Ryukyu mouse) (Eukaryotes > Animals > Mammals > Rodents)
Projected from a reference pathway through KEGG orthologs, so not all of it need apply to this organism.

Interactions and regulation (reference wiring, genes placed by orthology)
* Trh activates Trhr/110300777 [TRHR].
* Trhr/110300777 [TRHR] activates Gna11 group (Gna11, Gna14, Gna15, Gnb1, Gnb2, Gnb3, Gnb4, Gnb5, Gng2, Gng3, Gng4, Gng5, Gng7, Gng8, Gng10, Gng11, Gng12, Gng14, Gng13, Gngt1, Gngt2, 110285306 [GNAQ]).
* Gna11 group activates Plcb3 group (Plcb3, Plcb2, Plcb4, Plcb1).
* Nppa activates Npr1 and Npr3.
* Npr1 activates 3',5'-Cyclic GMP.
* 3',5'-Cyclic GMP activates Prkg1/Prkg2.
* Npr3 activates Gnai3 group (Gnai3, Gnai1, Gnai2, Gnao1, Gnb1, Gnb2, Gnb3, Gnb4, Gnb5, Gng2, Gng3, Gng4, Gng5, Gng7, Gng8, Gng10, Gng11, Gng12, Gng14, Gng13, Gngt1, Gngt2).
* Gnai3 group inhibits Adcy1 group (Adcy1, Adcy2, Adcy3, Adcy4, Adcy5, Adcy6, Adcy7, Adcy8, Adcy9).
* Adcy1 group activates 3',5'-Cyclic AMP.
* 3',5'-Cyclic AMP activates Prkacb/Prkaca.
* Urodilatin activates Npr3 and Npr1.
* Ghrh activates Ghrhr.
* Ghrhr activates Gnas group (Gnas, Gnb1, Gnb2, Gnb3, Gnb4, Gnb5, Gng2, Gng3, Gng4, Gng5, Gng7, Gng8, Gng10, Gng11, Gng12, Gng14, Gng13, Gngt1, Gngt2, 110308334 [GNAS]).
* Gnas group activates Adcy1 group.
* Sst activates Sstr1 group (Sstr1, Sstr2, Sstr3, Sstr4, Sstr5).
* Sstr1 group activates Gnai3 group.
* Gnrh1 activates Gnrhr.
* Gnrhr activates Gna11 group and Gnas group.
* Crh group (Crh, Ucn, Ucn2, Ucn3) activates Crhr1/Crhr2.
* Crhr1/Crhr2 activates Gna11 group, Gnai3 group and Gnas group.
* Nppb activates Npr1 and Npr3.
* Nppc activates Npr2 and Npr3.
* Npr2 activates 3',5'-Cyclic GMP.
* L-Noradrenaline/L-Adrenaline activates Adra1a/Adra1b/Adra1d, Adra2a/Adra2b/Adra2c and Adrb1/Adrb2/Adrb3.
* Adrb1/Adrb2/Adrb3 activates Gnas group and Gnai3 group.
* Adra2a/Adra2b/Adra2c activates Gnai3 group.
* Adra1a/Adra1b/Adra1d activates Gna11 group.
* Hcrt activates Hcrtr1/Hcrtr2.
* Hcrtr1/Hcrtr2 activates Gna11 group and Gnas group.
* Prlh activates Prlhr.
* Prlhr activates Gna11 group and Gnai3 group.
* Agt activates Agtr1/110307911 [AGTR1] and Agtr2.
* Agtr2 activates Gnai3 group.
* Gnai3 group activates Nos1.
* Agtr1/110307911 [AGTR1] activates Gna11 group.
* Hamp inhibits Slc40a1.
* Dopamine activates Drd1/Drd5, Drd2/Drd3/Drd4 and the complex of Drd1 + Drd2.
* Drd2/Drd3/Drd4 activates Gnai3 group.
* Drd1/Drd5 activates Gnas group.
* Drd1 activates Gna11 group.
* Drd1 binds Drd2.
* Pmch activates Mchr1.
* Mchr1 activates Gna11 group and Gnai3 group.
* Oxt activates Oxtr.
* Oxtr activates Gna11 group.
* Avp activates Avpr1a/Avpr1b and Avpr2.
* Avpr2 activates Gna11 group.
* Avpr1a/Avpr1b activates Gnas group.
* Igf1/Igf2 activates Igf1r.
* Igf1r activates Irs1 group (Irs1, Irs2, Irs4, 110293997 [IRS3]).
* Irs1 group activates Pik3ca group (Pik3ca, Pik3cd, Pik3cb, Pik3r3, Pik3r2, Pik3r1).
* Ins/110286053 [INS] activates Insr.
* Insr activates Irs1 group.
* Gcg activates Gcgr.
* Gcgr activates Gnas group and Gna11 group.
* Penk/Pdyn activates Oprd1 group (Oprd1, Oprk1, Oprm1, Oprl1).
* Oprd1 group activates Gna11 group and Gnai3 group.
* Tshb/Cga activates Tshr.
* Tshr activates Gnas group and Gna11 group.
* beta-Endorphin activates Oprd1 group.
* Jak2 activates Stat5b/110304461 [STAT5A].
* Iapp activates Calcr/Ramp2/Ramp3.
* Calcr/Ramp2/Ramp3 activates Gnas group.
* Epo activates Epor.
* Epor activates Jak2.
* Ghrl activates Ghsr.
* Ghsr activates Gnas group and Gna11 group.
* Fshb/Cga activates Fshr.
* Fshr activates Gnas group.
* 3',5'-Cyclic AMP activates Rapgef3/Rapgef4.
* Lhb/Cga activates Lhcgr.
* Lhcgr activates Gnas group and Gna11 group.
* alpha-Melanotropin/beta-Melanotropin/gamma-Melanotropin activates Mc1r group (Mc1r, Mc2r, Mc3r, Mc4r, Mc5r).
* Mc1r group activates Gnas group, Gnai3 group and Gna11 group.
* Corticotropin activates Mc1r group.
* Gast activates Cckbr.
* Cckbr activates Gna11 group and Gna12 group (Gna12, Gna13, Gnb1, Gnb2, Gnb3, Gnb4, Gnb5, Gng2, Gng3, Gng4, Gng5, Gng7, Gng8, Gng10, Gng11, Gng12, Gng14, Gng13, Gngt1, Gngt2).
* Gna12 group activates Rhoa/110292411 [RHOA].
* Guca2b/Guca2a activates Gucy2c.
* Gucy2c activates 3',5'-Cyclic GMP.
* Cck activates Cckar/Cckbr.
* Cckar/Cckbr activates Gna11 group and Gna12 group.
* Gip activates Gipr.
* Gipr activates Gnas group.
* Prl group (Prl, 110287831 [PRL], 110287897 [PRL], 110288311 [PRL], 110308314 [PRL], 110308482 [PRL], 110308603 [PRL], 110308620 [PRL]) activates Prlr.
* Prlr activates Jak2.
* Jak2 activates Stat3/Stat5b/110304461 [STAT5A].
* Triiodothyronine activates Thra/Thrb.
* Vip activates Vipr1/Vipr2.
* Vipr1/Vipr2 activates Gnas group, Gnai3 group and Gna11 group.
* Glucagon-like peptide 1 activates Glp1r.
* Glp1r activates Gnas group and Gna11 group.
* 110299328 [CALC]/110299402 [CALC] activates Calcr.
* Calcr activates Gnas group, Gnai3 group and Gna11 group.
* Triiodothyronine activates Itgav/Itgb3.
* Itgav/Itgb3 activates Plcb3 group and Src.
* Thyroxine activates Itgav/Itgb3.
* Calcitonin gene-related peptide 1/Calcitonin gene-related peptide 2 activates Calcr.
* Amh activates Amhr2.
* Amhr2 activates Smad1/Smad5/Smad9.
* Amhr2 binds Acvr1/Bmpr1a/Bmpr1b.
* Smad1/Smad5/Smad9 activates Smad4.
* Estradiol-17beta activates Esr1/Esr2 and Gper1.
* Gper1 activates Gnas group.
* Esr1/Esr2 activates Src.
* Src activates Pik3ca group.
* Pth activates Pth1r.
* Pth1r activates Gna11 group and Gnas group.
* Pthlh activates Pth1r.
* Adipoq activates Adipor2/Adipor1/110302567 [ADIPOR].
* Adipor2/Adipor1/110302567 [ADIPOR] activates Appl1.
* Appl1 activates Stk11.
* Lep activates Lepr.
* Lepr activates Jak2.
* Thpo activates Mpl.
* Mpl activates Jak2.

Genes
* Pik3ca (110290798): phosphatidylinositol 4,5-bisphosphate 3-kinase catalytic subunit alpha isoform [K00922; EC 2.7.1.153]
* Pik3cd (110292183): phosphatidylinositol 4,5-bisphosphate 3-kinase catalytic subunit delta isoform isoform X1 [K00922; EC 2.7.1.153]
* Pik3cb (110301355): phosphatidylinositol 4,5-bisphosphate 3-kinase catalytic subunit beta isoform [K00922; EC 2.7.1.153]
* Dio1 (110293582): type I iodothyronine deiodinase isoform X1 [K01562; EC 1.21.99.4]
* Pik3r3 (110292624): phosphatidylinositol 3-kinase regulatory subunit gamma [K02649]
* Pik3r2 (110299855): phosphatidylinositol 3-kinase regulatory subunit beta isoform X1 [K02649]
* Pik3r1 (110308009): phosphatidylinositol 3-kinase regulatory subunit alpha isoform X1 [K02649]
* Adra1a (110309684): alpha-1A adrenergic receptor isoform X1 [K04135]
* Adra1b (110305584): alpha-1B adrenergic receptor isoform X1 [K04136]
* Adra1d (110290039): alpha-1D adrenergic receptor [K04137]
* Adra2a (110285932): adrenergic receptor alpha-2A [K04138]
* Adra2b (110289336): adrenergic receptor alpha-2B [K04139]
* Adra2c (110295362): adrenergic receptor alpha-2C [K04140]
* Adrb1 (110285631): beta-1 adrenergic receptor [K04141]
* Adrb2 (110285060): beta-2 adrenergic receptor [K04142]
* Adrb3 (110300707): beta-3 adrenergic receptor [K04143]
* Drd1 (110308359): D(1A) dopamine receptor [K04144]
* Drd2 (110301511): D(2) dopamine receptor isoform X2 [K04145]
* Drd3 (110311792): dopamine receptor D3 [K04146]
* Drd4 (110299106): dopamine receptor D4 [K04147]
* Agtr1 (110291663): type-1 angiotensin II receptor [K04166]
* 110307911: type-1A angiotensin II receptor [K04166]
* Agtr2 (110287422): angiotensin II receptor type 2 [K04167]
* Cckar (110295105): cholecystokinin receptor type A [K04194]
* Cckbr (110299007): gastrin/cholecystokinin type B receptor isoform X2 [K04195]
* Mc1r (110299690): melanocyte-stimulating hormone receptor [K04199]
* Mc2r (110285054): adrenocorticotropic hormone receptor [K04200]
* Mc3r (110289960): melanocortin 3 receptor [K04201]
* Mc4r (110284992): melanocortin 4 receptor [K04202]
* Mc5r (110285038): melanocortin 5 receptor [K04203]
* Oprd1 (110292723): delta-type opioid receptor [K04213]
* Oprk1 (110292392): kappa-type opioid receptor [K04214]
* Oprm1 (110303232): mu-type opioid receptor [K04215]
* Oprl1 (110311602): nociceptin receptor [K04216]
* Sstr1 (110307493): somatostatin receptor type 1 [K04217]
* Sstr2 (110304417): somatostatin receptor type 2 [K04218]
* Sstr3 (110311003): somatostatin receptor 3 [K04219]
* Sstr4 (110290362): somatostatin receptor 4 [K04220]
* Sstr5 (110284120): somatostatin receptor type 5 [K04221]
* Avpr1a (110303254): vasopressin V1a receptor [K04226]
* Avpr1b (110304280): vasopressin V1b receptor [K04227]
* Avpr2 (110286545): arginine vasopressin receptor 2 [K04228]
* Oxtr (110296925): oxytocin receptor [K04229]
* Hcrtr1 (110293053): hypocretin (orexin) receptor 1 [K04238]
* Hcrtr2 (110302003): hypocretin (orexin) receptor 2 [K04239]
* Gper1 (110293944): G-protein coupled estrogen receptor 1 [K04246]
* Fshr (110312650): follicle-stimulating hormone receptor isoform X1 [K04247]
* Lhcgr (110283830): lutropin-choriogonadotropic hormone receptor isoform X1 [K04248]
* Tshr (110306948): thyrotropin receptor isoform X1 [K04249]
* Gnrhr (110295230): gonadotropin-releasing hormone receptor [K04280]
* 110300777: thyrotropin-releasing hormone receptor-like [K04282]
* Trhr (110310834): thyrotropin-releasing hormone receptor isoform X2 [K04282]
* Ghsr (110291654): growth hormone secretagogue receptor type 1 [K04284]
* Prlhr (110285944): prolactin releasing hormone receptor [K04314]
* Mchr1 (110311002): melanin-concentrating hormone receptor 1 [K04320]
* Prkacb (110290795): cAMP-dependent protein kinase catalytic subunit beta isoform X2 [K04345; EC 2.7.11.11]
* Prkaca (110300173): cAMP-dependent protein kinase catalytic subunit alpha isoform X1 [K04345; EC 2.7.11.11]
* Gna12 (110295092): guanine nucleotide-binding protein subunit alpha-12 [K04346]
* Gng12 (110296551): guanine nucleotide-binding protein G(I)/G(S)/G(O) subunit gamma-12 [K04347]
* Gng14 (110300627): putative guanine nucleotide-binding protein G(I)/G(S)/G(O) subunit gamma-14 [K04347]
* Rapgef4 (110289761): rap guanine nucleotide exchange factor 4 isoform X3 [K04351]
* Jak2 (110285435): tyrosine-protein kinase JAK2 [K04447; EC 2.7.10.2]
* Smad4 (110284933): mothers against decapentaplegic homolog 4 isoform X1 [K04501]
* 110292411: transforming protein RhoA [K04513]
* Rhoa (110302438): transforming protein RhoA [K04513]
* 110286053: insulin [K04526]
* Ins (110299132): insulin [K04526]
* Insr (110300622): insulin receptor isoform X1 [K04527; EC 2.7.10.1]
* Gnao1 (110299754): guanine nucleotide-binding protein G(o) subunit alpha isoform X1 [K04534]
* Gnb1 (110292306): guanine nucleotide-binding protein G(I)/G(S)/G(T) subunit beta-1 [K04536]
* Gnb2 (110294718): guanine nucleotide-binding protein G(I)/G(S)/G(T) subunit beta-2 [K04537]
* Gnb4 (110290992): guanine nucleotide-binding protein subunit beta-4 isoform X1 [K04538]
* Gnb5 (110301552): guanine nucleotide-binding protein subunit beta-5 [K04539]
* Gng3 (110285794): guanine nucleotide-binding protein G(I)/G(S)/G(O) subunit gamma-3 [K04540]
* Gng4 (110308267): guanine nucleotide-binding protein G(I)/G(S)/G(O) subunit gamma-4 [K04541]
* Gng5 (110291468): guanine nucleotide-binding protein G(I)/G(S)/G(O) subunit gamma-5 [K04542]
* Gng7 (110303682): guanine nucleotide-binding protein G(I)/G(S)/G(O) subunit gamma-7 [K04543]
* Gng8 (110299246): guanine nucleotide-binding protein G(I)/G(S)/G(O) subunit gamma-8 [K04544]
* Gng10 (110292758): guanine nucleotide-binding protein G(I)/G(S)/G(O) subunit gamma-10 [K04545]
* Gng11 (110296688): guanine nucleotide-binding protein G(I)/G(S)/G(O) subunit gamma-11 [K04546]
* Gng13 (110283696): guanine nucleotide-binding protein G(I)/G(S)/G(O) subunit gamma-13 [K04547]
* Gngt1 (110296864): guanine nucleotide-binding protein G(T) subunit gamma-T1 [K04548]
* Gngt2 (110305185): guanine nucleotide-binding protein G(I)/G(S)/G(O) subunit gamma-T2 [K04549]
* Calcr (110296391): calcitonin receptor [K04576]
* Crhr1 (110304426): corticotropin-releasing factor receptor 1 [K04578]
* Crhr2 (110296052): corticotropin-releasing factor receptor 2 isoform X1 [K04579]
* Gipr (110298884): gastric inhibitory polypeptide receptor [K04580]
* Glp1r (110284015): glucagon-like peptide 1 receptor [K04581]
* Gcgr (110306344): glucagon receptor [K04583]
* Ghrhr (110296759): growth hormone releasing hormone receptor [K04584]
* Pth1r (110301260): parathyroid hormone receptor 1 [K04585]
* Vipr1 (110301963): vasoactive intestinal peptide receptor 1 [K04589]
* Vipr2 (110307070): vasoactive intestinal polypeptide receptor 2 [K04590]
* Gnai3 (110290775): guanine nucleotide-binding protein G(k) subunit alpha [K04630]
* Gnai1 (110294623): guanine nucleotide-binding protein G(i) subunit alpha-1 [K04630]
* Gnai2 (110301809): guanine nucleotide-binding protein G(i) subunit alpha-2 [K04630]
* Gnas (110308282): guanine nucleotide-binding protein G(s) subunit alpha isoforms XLas isoform X1 [K04632]
* 110308334: neuroendocrine secretory protein 55 [K04632]
* 110285306: guanine nucleotide-binding protein G(q) subunit alpha isoform X1 [K04634]
* Gna11 (110303103): guanine nucleotide-binding protein subunit alpha-11 [K04635]
* Gna14 (110285572): guanine nucleotide-binding protein subunit alpha-14 isoform X1 [K04636]
* Gna15 (110303522): guanine nucleotide-binding protein subunit alpha-15 [K04637]
* Gna13 (110304818): guanine nucleotide-binding protein subunit alpha-13 isoform X1 [K04639]
* Amh (110303725): muellerian-inhibiting factor [K04665]
* Amhr2 (110310522): anti-Muellerian hormone type-2 receptor [K04672; EC 2.7.11.30]
* Bmpr1a (110309158): bone morphogenetic protein receptor type-1A [K04673; EC 2.7.11.30]
* Acvr1 (110284153): activin receptor type-1 [K04675; EC 2.7.11.30]
* Smad1 (110299753): mothers against decapentaplegic homolog 1 [K04676]
* Stat3 (110306201): signal transducer and activator of transcription 3 isoform X1 [K04692]
* Lepr (110292369): leptin receptor [K05062]
* Epor (110301928): erythropoietin receptor isoform X1 [K05079]
* Prlr (110310217): prolactin receptor isoform X1 [K05081]
* Mpl (110292938): thrombopoietin receptor isoform X1 [K05082]
* Igf1r (110297825): insulin-like growth factor 1 receptor isoform X2 [K05087; EC 2.7.10.1]
* Cck (110302587): cholecystokinin [K05226]
* Pomc (110307137): pro-opiomelanocortin [K05228]
* Pmch (110303861): pro-melanin-concentrating hormone [K05229]
* Sst (110312102): somatostatin [K05237]
* Avp (110290045): arginine vasopressin [K05242]
* Oxt (110289944): oxytocin-neurophysin 1 [K05243]
* Hcrt (110306299): hypocretin (orexin) neuropeptide [K05246]
* Fshb (110290424): follitropin subunit beta [K05250]
* Tshb (110291669): thyrotropin subunit beta isoform X1 [K05251]
* Gnrh1 (110309885): progonadoliberin-1 isoform X3 [K05252]
* Trh (110297015): thyrotropin-releasing hormone [K05253]
* Ghrl (110296730): appetite-regulating hormone [K05254]
* Crh (110292023): corticoliberin [K05256]
* Ucn2 (110302301): urocortin 2/3 [K05257]
* Ucn3 (110308694): urocortin 2/3 [K05257]
* Gip (110306054): gastric inhibitory polypeptide [K05258]
* Gcg (110290210): glucagon [K05259]
* Ghrh (110290325): growth hormone-releasing hormone [K05260]
* Pth (110299501): parathyroid hormone [K05261]
* Vip (110304053): VIP peptides isoform X1 [K05264]
* Prlh (110304203): prolactin-releasing peptide [K05269]
* Lep (110296916): leptin [K05424]
* Epo (110295387): erythropoietin isoform X1 [K05437]
* Gh1 (110305672): growth hormone [K05438]
* 110287831: prolactin [K05439]
* 110287897: prolactin [K05439]
* 110288311: prolactin [K05439]
* Prl (110308241): prolactin [K05439]
* 110308314: prolactin [K05439]
* 110308482: prolactin [K05439]
* 110308603: prolactin [K05439]
* 110308620: prolactin [K05439]
* Igf1 (110304009): insulin-like growth factor I isoform X1 [K05459]
* Thra (110305117): thyroid hormone receptor alpha [K05547]
* Src (110310031): proto-oncogene tyrosine-protein kinase Src isoform X1 [K05704; EC 2.7.10.2]
* Drd5 (110295343): D(1B) dopamine receptor [K05840]
* Plcb3 (110285320): 1-phosphatidylinositol 4,5-bisphosphate phosphodiesterase beta-3 isoform X1 [K05858; EC 3.1.4.11]
* Plcb2 (110286326): 1-phosphatidylinositol 4,5-bisphosphate phosphodiesterase beta-2 [K05858; EC 3.1.4.11]
* Plcb4 (110290514): 1-phosphatidylinositol 4,5-bisphosphate phosphodiesterase beta-4 isoform X1 [K05858; EC 3.1.4.11]
* Plcb1 (110308867): 1-phosphatidylinositol 4,5-bisphosphate phosphodiesterase beta-1 isoform X2 [K05858; EC 3.1.4.11]
* Itgav (110311058): integrin alpha-V isoform X1 [K06487]
* Itgb3 (110305072): integrin beta-3 [K06493]
* Thpo (110311636): thrombopoietin [K06854]
* Irs2 (110300614): insulin receptor substrate 2 [K07187]
* Adipoq (110311881): adiponectin [K07296]
* Adipor2 (110295759): LOW QUALITY PROTEIN: adiponectin receptor protein 2 [K07297]
* Adipor1 (110301324): adiponectin receptor protein 1 [K07297]
* 110302567: adiponectin receptor [K07297]
* Stk11 (110303223): serine/threonine-protein kinase STK11 isoform X1 [K07298; EC 2.7.11.1]
* Prkg1 (110285294): cGMP-dependent protein kinase 1 isoform X1 [K07376; EC 2.7.11.12]
* Gnb3 (110295995): guanine nucleotide-binding protein G(I)/G(S)/G(T) subunit beta-3 [K07825]
* Gng2 (110309306): guanine nucleotide-binding protein G(I)/G(S)/G(O) subunit gamma-2 [K07826]
* Rapgef3 (110310170): rap guanine nucleotide exchange factor 3 isoform X2 [K08014]
* Iapp (110296301): islet amyloid polypeptide [K08039]
* Adcy1 (110305998): adenylate cyclase type 1 [K08041; EC 4.6.1.1]
* Adcy2 (110307661): adenylate cyclase type 2 [K08042; EC 4.6.1.1]
* Adcy3 (110306494): adenylate cyclase type 3 isoform X2 [K08043; EC 4.6.1.1]
* Adcy4 (110309267): adenylate cyclase type 4 [K08044; EC 4.6.1.1]
* Adcy5 (110311373): adenylate cyclase type 5 [K08045; EC 4.6.1.1]
* Adcy6 (110310126): adenylate cyclase type 6 isoform X5 [K08046; EC 4.6.1.1]
* Adcy7 (110299719): adenylate cyclase type 7 isoform X1 [K08047; EC 4.6.1.1]
* Adcy8 (110310371): adenylate cyclase type 8 isoform X1 [K08048; EC 4.6.1.1]
* Adcy9 (110311555): adenylate cyclase type 9 isoform X2 [K08049; EC 4.6.1.1]
* Slc16a10 (110303322): monocarboxylate transporter 10 [K08187]
* Slc16a2 (110286585): monocarboxylate transporter 8 [K08231]
* Thrb (110308859): thyroid hormone receptor beta isoform X3 [K08362]
* Ramp2 (110305726): receptor activity modifying protein 2 [K08448]
* Ramp3 (110306284): receptor activity modifying protein 3 [K08449]
* Lhb (110299308): lutropin subunit beta [K08521]
* Cga (110293638): glycoprotein hormones alpha chain [K08522]
* Esr1 (110303039): estrogen receptor isoform X1 [K08550]
* Esr2 (110307047): estrogen receptor beta isoform X1 [K08551]
* Appl1 (110309157): DCC-interacting protein 13-alpha [K08733]
* Slco1c1 (110296659): solute carrier organic anion transporter family member 1C1 isoform X1 [K08747]
* Agt (110299606): angiotensinogen isoform X1 [K09821]
* 110304461: signal transducer and activator of transcription 5A [K11223]
* Stat5b (110306026): signal transducer and activator of transcription 5B [K11224]
* Gucy2c (110296529): heat-stable enterotoxin receptor isoform X1 [K12320; EC 4.6.1.2]
* Npr1 (110291324): atrial natriuretic peptide receptor 1 [K12323; EC 4.6.1.2]
* Npr2 (110292276): atrial natriuretic peptide receptor 2 isoform X1 [K12324; EC 4.6.1.2]
* Npr3 (110310291): atrial natriuretic peptide clearance receptor [K12325]
* 110299328: calcitonin gene-related peptide 1 [K12332]
* 110299402: calcitonin gene-related peptide 2 [K12332]
* Nppa (110293754): natriuretic peptides A [K12334]
* Nppb (110293715): natriuretic peptide B [K12335]
* Nppc (110303817): natriuretic peptide C [K12336]
* Nos1 (110294416): nitric oxide synthase, brain isoform X2 [K13240; EC 1.14.13.39]
* Bmpr1b (110290823): bone morphogenetic protein receptor type-1B isoform X1 [K13578; EC 2.7.11.30]
* Gast (110306042): gastrin [K13768]
* Igf2 (110298427): insulin-like growth factor II isoform X1 [K13769]
* Slc40a1 (110290211): solute carrier family 40 (iron-regulated transporter), member 1 [K14685]
* Heph (110286773): hephaestin [K14735; EC 1.16.3.1]
* Hephl1 (110302237): hephaestin-like protein 1 [K14735; EC 1.16.3.1]
* Pdyn (110290466): proenkephalin B (prodynorphin) [K15840]
* Irs1 (110292727): insulin receptor substrate 1 [K16172]
* Smad5 (110307831): mothers against decapentaplegic homolog 5 [K16790]
* Smad9 (110291313): mothers against decapentaplegic homolog 9 [K16791]
* 110293997: insulin receptor substrate 3 [K17445]
* Irs4 (110287491): insulin receptor substrate 4 [K17446]
* Dio2 (110307003): LOW QUALITY PROTEIN: type II iodothyronine deiodinase [K17904; EC 1.21.99.4]
* Penk (110293048): proenkephalin A [K18832]
* Prkg2 (110294464): cGMP-dependent protein kinase 2 isoform X1 [K19477; EC 2.7.11.12]
* Pthlh (110296985): parathyroid hormone-related hormone [K22608]
* Hamp (110297733): hepcidin [K23106]
* Ucn (110295289): urocortin [K23142]
* Guca2b (110293706): guanylate cyclase activator 2 [K25556]
* Guca2a (110293751): guanylate cyclase activator 2 [K25556]

Name of this pathway: Hormone signaling - Mus caroli (Ryukyu mouse)
KEGG pathway mcal04081
Class: Environmental Information Processing > Signaling molecules and interaction
